Organism: Populus trichocarpa
Source: PlantGSEA

Genes (1):
- Potri.019G031700

Set: KEGG_U11/U12_SMALL_NUCLEAR_RIBONUCLEOPROTEIN_65_KDA_PROTEIN
U11/U12 small nuclear ribonucleoprotein 65 kDa protein
